MapMan bin: Multi-process regulation > G-protein-dependent signalling > heterotrimeric G-protein complex > component gamma
Species: Oryza sativa ssp. indica
Database: MapMan bin assignment (PLAZA 5.0)
Identifier: 27.9.2.4
Parent bin: Multi-process regulation > G-protein-dependent signalling > heterotrimeric G-protein complex

Genes assigned to this bin (3):
- OsR498G0202927100.01
- OsR498G0917547300.01
- OsR498G0816236100.01
